L-lysine biosynthesis via DAP pathway in Hoeflea marina

Class: Amino-acid biosynthesis. Proteins placed by automatic annotation (unreviewed entries).

Sub-pathway: (S)-tetrahydrodipicolinate from L-aspartate
Step 1 of 4: aspartate kinase (EC 2.7.2.4). Genes: DFR52_1057 (A0A317PEI4)
  L-aspartate + ATP = 4-phospho-L-aspartate + ADP [RHEA:23776]
Step 2 of 4: aspartate-semialdehyde dehydrogenase (EC 1.2.1.11). Genes: asd (DFR52_103794, A0A317PNG0)
  L-aspartate 4-semialdehyde + phosphate + NADP(+) = 4-phospho-L-aspartate + NADPH + H(+) [RHEA:24284]
Step 3 of 4: 4-hydroxy-tetrahydrodipicolinate synthase (EC 4.3.3.7). Genes: dapA (DFR52_10490, A0A317PF39)
  L-aspartate 4-semialdehyde + pyruvate = (2S,4S)-4-hydroxy-2,3,4,5-tetrahydrodipicolinate + H2O + H(+) [RHEA:34171]
Step 4 of 4: 4-hydroxy-tetrahydrodipicolinate reductase (EC 1.17.1.8). Genes: dapB (DFR52_103392, A0A317PJJ9)
  (S)-2,3,4,5-tetrahydrodipicolinate + NADP(+) + H2O = (2S,4S)-4-hydroxy-2,3,4,5-tetrahydrodipicolinate + NADPH + H(+) [RHEA:35331]
  (S)-2,3,4,5-tetrahydrodipicolinate + NAD(+) + H2O = (2S,4S)-4-hydroxy-2,3,4,5-tetrahydrodipicolinate + NADH + H(+) [RHEA:35323]

Sub-pathway: LL-2,6-diaminopimelate from (S)-tetrahydrodipicolinate (succinylase route)
Step 1 of 3: 2,3,4,5-tetrahydropyridine-2,6-dicarboxylate N-succinyltransferase (EC 2.3.1.117). Genes: dapD (DFR52_103261, A0A317PHE7)
  (S)-2,3,4,5-tetrahydrodipicolinate + succinyl-CoA + H2O = (S)-2-succinylamino-6-oxoheptanedioate + CoA [RHEA:17325]
Step 3 of 3: succinyl-diaminopimelate desuccinylase (EC 3.5.1.18). Genes: dapE (DFR52_103263, A0A317PNI8)
  N-succinyl-(2S,6S)-2,6-diaminopimelate + H2O = (2S,6S)-2,6-diaminopimelate + succinate [RHEA:22608]

Sub-pathway: DL-2,6-diaminopimelate from LL-2,6-diaminopimelate
Step 1 of 1: diaminopimelate epimerase (EC 5.1.1.7). Genes: dapF (DFR52_1077, A0A317PET0), dapF (DFR52_105280, A0A317PF14)
  (2S,6S)-2,6-diaminopimelate = meso-2,6-diaminopimelate [RHEA:15393]

Sub-pathway: L-lysine from DL-2,6-diaminopimelate
Step 1 of 1: diaminopimelate decarboxylase (EC 4.1.1.20). Genes: lysA (DFR52_10562, A0A317PGC9)
  meso-2,6-diaminopimelate + H(+) = L-lysine + CO2 [RHEA:15101]
